# External stimuli response > salinity > SOS (Salt Overly Sensitive) signalling pathway > SOS3-SOS2 signalling > calcium-dependent SOS2 activator (SOS3)

Organism: Panicum hallii
Source: MapMan bin assignment (PLAZA 5.0)

Genes assigned to this bin (1):
- Pahal.1G134900

Identifier: 26.6.1.1.1
Parent bin: External stimuli response > salinity > SOS (Salt Overly Sensitive) signalling pathway > SOS3-SOS2 signalling
